Organism: Neospora caninum. Proteins placed by automatic annotation (unreviewed entries).

Member. Genes: NCLIV_019950 (F0VER2)
  N(6)-methyl-AMP + H2O + H(+) = IMP + methylamine [RHEA:16001]
Other members. Genes: NCLIV_052400 (F0VL62)

Pathway: purine nucleoside salvage (purine metabolism) in Neospora caninum.
